Organism: Helianthus annuus
Source: MapMan bin assignment (PLAZA 5.0)

CDK families (33):
HanXRQChr01g0000321 HanXRQChr02g0041751 HanXRQChr03g0061471 HanXRQChr03g0068071 HanXRQChr03g0080061 HanXRQChr04g0102661 HanXRQChr05g0143431 HanXRQChr05g0157721 HanXRQChr05g0162351 HanXRQChr07g0204231 HanXRQChr07g0204241 HanXRQChr08g0207521 HanXRQChr08g0216781 HanXRQChr09g0264001 HanXRQChr09g0272961 HanXRQChr09g0273671 HanXRQChr10g0286451 HanXRQChr10g0318551 HanXRQChr11g0322641 HanXRQChr11g0328501 HanXRQChr12g0372281 HanXRQChr13g0410901 HanXRQChr14g0448621 HanXRQChr15g0464491 HanXRQChr15g0468931
HanXRQChr15g0469221 HanXRQChr15g0473101 HanXRQChr15g0489841 HanXRQChr16g0497841 HanXRQChr16g0498771 HanXRQChr17g0538851 HanXRQChr17g0541561 HanXRQChr17g0559931

Subgroup 2 (5):
HanXRQChr11g0349441 HanXRQChr16g0504781 HanXRQChr04g0101351 HanXRQChr01g0026571 HanXRQChr07g0192231

Subgroup 3 (10):
HanXRQChr12g0368101, HanXRQChr08g0217511, HanXRQChr16g0512161, HanXRQChr16g0506981, HanXRQChr07g0202881, HanXRQChr05g0147951, HanXRQChr11g0321321, HanXRQChr02g0058741, HanXRQChr08g0221431, HanXRQChr08g0214201

Subgroup 4 (14):
HanXRQChr03g0067951, HanXRQChr04g0115771, HanXRQChr04g0121911, HanXRQChr06g0168041, HanXRQChr06g0169741, HanXRQChr07g0198881, HanXRQChr09g0266281, HanXRQChr10g0299521, HanXRQChr11g0341851, HanXRQChr12g0357811, HanXRQChr13g0426211, HanXRQChr14g0450461, HanXRQChr15g0480751, HanXRQChr17g0555471

Subgroup 5 (6):
HanXRQChr07g0197571, HanXRQChr09g0259411, HanXRQChr09g0258141, HanXRQChr14g0442871, HanXRQChr02g0055141, HanXRQChr14g0451861

Subgroup 6 (23):
HanXRQChr08g0229941, HanXRQChr11g0343001, HanXRQChr09g0248301, HanXRQChr08g0230171, HanXRQChr09g0243011, HanXRQChr11g0330461, HanXRQChr08g0227231, HanXRQChr05g0151241, HanXRQChr06g0167011, HanXRQChr01g0023391, HanXRQChr03g0074811, HanXRQChr15g0495321, HanXRQChr03g0071491, HanXRQChr04g0121371, HanXRQChr06g0175501, HanXRQChr09g0269211, HanXRQChr06g0183531, HanXRQChr14g0432771, HanXRQChr05g0143371, HanXRQChr06g0170261, HanXRQChr05g0133161, HanXRQChr13g0389781, HanXRQChr15g0484561

Subgroup 7 (30):
HanXRQChr13g0411961, HanXRQChr14g0435701, HanXRQChr14g0436831, HanXRQChr01g0010771, HanXRQChr04g0108301, HanXRQChr01g0010271, HanXRQChr01g0010351, HanXRQChr14g0436471, HanXRQChr14g0436591, HanXRQChr05g0148971, HanXRQChr14g0436581, HanXRQChr11g0351401, HanXRQChr14g0436601, HanXRQChr14g0436801, HanXRQChr01g0010321, HanXRQChr08g0226701, HanXRQChr01g0010761, HanXRQChr03g0081221, HanXRQChr01g0010791, HanXRQChr14g0436461, HanXRQChr14g0436451, HanXRQChr14g0435691, HanXRQChr01g0010301, HanXRQChr01g0010781, HanXRQChr01g0010341,
HanXRQChr01g0010291, HanXRQChr03g0081391, HanXRQChr01g0010221, HanXRQChr14g0436821, HanXRQChr14g0435671

Subgroup 8 (2):
HanXRQChr12g0364801, HanXRQChr15g0464741

CK-II heterodimer (9):
HanXRQChr16g0521001, HanXRQChr17g0535561, HanXRQChr06g0168311, HanXRQChr14g0441851, HanXRQChr14g0449481, HanXRQChr06g0167141, HanXRQChr07g0203871, HanXRQChr11g0344031, HanXRQChr01g0019781

MapMan bin: Protein modification > phosphorylation > CMGC protein kinase superfamily
Identifier: 18.4.3
Parent bin: Protein modification > phosphorylation
Child terms with annotated genes: Protein modification > phosphorylation > CMGC protein kinase superfamily > CDK protein kinase families (33); Protein modification > phosphorylation > CMGC protein kinase superfamily > protein kinase (CLK/LAMMER) (5); Protein modification > phosphorylation > CMGC protein kinase superfamily > protein kinase (DYRK) (10); Protein modification > phosphorylation > CMGC protein kinase superfamily > protein kinase (GSK) (14); Protein modification > phosphorylation > CMGC protein kinase superfamily > protein kinase (SRPK) (6); Protein modification > phosphorylation > CMGC protein kinase superfamily > protein kinase (MAPK) (23); Protein modification > phosphorylation > CMGC protein kinase superfamily > protein kinase (RCK) (30); Protein modification > phosphorylation > CMGC protein kinase superfamily > protein kinase (STN) (2); Protein modification > phosphorylation > CMGC protein kinase superfamily > CK-II protein kinase heterodimer (9)
